Acetyl-CoA biosynthesis in Bipolaris oryzae ATCC 44560

Class: Metabolic intermediate biosynthesis. Proteins placed by automatic annotation (unreviewed entries).

Sub-pathway: acetyl-CoA from acetate
Step 1 of 2: acetate kinase (EC 2.7.2.1). Genes: COCMIDRAFT_34393 (W6ZDW6)
  acetate + ATP = acetyl phosphate + ADP [RHEA:11352]
